EMBL GEMs Magnetococcus marinus MC 1: Valine, leucine, and isoleucine metabolism
Organism: Magnetococcus marinus MC 1
15 reactions and 13 genes.
The model file names no subsystems; reactions are grouped by the subsystem or pathway that their identifiers have in BiGG, VMH, KEGG or MetaCyc, so a group may be only a fragment of its pathway.

1. Acetolactate synthase (ACLS), EC 2.2.1.6
   H+ + 2 Pyruvate => (S)-2-Acetolactate + CO2  (cytosol)
   Genes: WP_011712574.1 and WP_011712575.1

2. Ketol-acid reductoisomerase (2,3-dihydroxy-3-methylbutanoate) (KARA1), EC 1.1.1.86
   (R)-2,3-Dihydroxy-3-methylbutanoate + NADP+ <=> (S)-2-Acetolactate + H+ + NADPH  (cytosol)
   Genes: WP_011712576.1

3. Dihydroxy-acid dehydratase (2,3-dihydroxy-3-methylbutanoate) (DHAD1), EC 4.2.1.9
   (R)-2,3-Dihydroxy-3-methylbutanoate => 3-Methyl-2-oxobutanoate + H2O  (cytosol)
   Genes: WP_011713490.1 or WP_011713790.1

4. 2-isopropylmalate synthase (IPPS), EC 2.3.3.13
   3-Methyl-2-oxobutanoate + Acetyl-CoA + H2O => 3-Carboxy-3-hydroxy-4-methylpentanoate + CoA + H+  (cytosol)
   Genes: WP_011712579.1 or WP_011712642.1 or WP_011714520.1

5. 2-isopropylmalate hydratase (IPPMIb), EC 4.2.1.33
   2-Isopropylmaleate + H2O <=> 3-Carboxy-3-hydroxy-4-methylpentanoate  (cytosol)
   Genes: WP_011713434.1 or (WP_011713434.1 and WP_011713435.1)

6. Valine transaminase (VALTA), EC 2.6.1.6
   2-Oxoglutarate + L-Valine <=> 3-Methyl-2-oxobutanoate + L-Glutamate  (cytosol)
   Genes: WP_011713515.1

7. Isoleucine transaminase (ILETA), EC 2.6.1.42
   2-Oxoglutarate + L-Isoleucine <=> (S)-3-Methyl-2-oxopentanoate + L-Glutamate  (cytosol)
   Genes: WP_011713515.1

8. Leucine transaminase (irreversible) (LEUTAi), EC 2.6.1.67
   4-Methyl-2-oxopentanoate + L-Glutamate => 2-Oxoglutarate + L-Leucine  (cytosol)
   Genes: WP_011713515.1

9. 3-isopropylmalate dehydrogenase (IPMD), EC 1.1.1.85
   3-Carboxy-2-hydroxy-4-methylpentanoate + NAD+ => 3-Carboxy-4-methyl-2-oxopentanoate + H+ + NADH  (cytosol)
   Genes: WP_011713436.1

10. 2-Oxo-4-methyl-3-carboxypentanoate decarboxylation (OMCDC), EC 1.1.1.85
   3-Carboxy-4-methyl-2-oxopentanoate + H+ => 4-Methyl-2-oxopentanoate + CO2  (cytosol)
   Genes: none (spontaneous)

11. 3-isopropylmalate dehydratase (IPPMIa), EC 4.2.1.33
   3-Carboxy-2-hydroxy-4-methylpentanoate <=> 2-Isopropylmaleate + H2O  (cytosol)
   Genes: WP_011713434.1 or (WP_011713434.1 and WP_011713435.1)

12. L-threonine deaminase (THRD_L), EC 4.3.1.19
   L-Threonine => 2-Oxobutanoate + Ammonium  (cytosol)
   Genes: WP_011715185.1

13. 2-aceto-2-hydroxybutanoate synthase (ACHBS), EC 2.2.1.6
   2-Oxobutanoate + H+ + Pyruvate => (S)-2-Aceto-2-hydroxybutanoate + CO2  (cytosol)
   Genes: WP_011712574.1 and WP_011712575.1

14. Ketol-acid reductoisomerase (2-Acetolactate) (KARA2), EC 1.1.1.86
   (S)-2-Aceto-2-hydroxybutanoate + H+ + NADPH <=> (R)-2,3-Dihydroxy-3-methylpentanoate + NADP+  (cytosol)
   Genes: WP_011712576.1

15. Dihydroxy-acid dehydratase (2,3-dihydroxy-3-methylpentanoate) (DHAD2), EC 4.2.1.9
   (R)-2,3-Dihydroxy-3-methylpentanoate => (S)-3-Methyl-2-oxopentanoate + H2O  (cytosol)
   Genes: WP_011713490.1 or WP_011713790.1

Genes: WP_011712574.1, WP_011712575.1, WP_011713490.1, WP_011713790.1, WP_011713515.1, WP_011713436.1, WP_011713434.1, WP_011713435.1, WP_011712579.1, WP_011712642.1, WP_011714520.1, WP_011712576.1, WP_011715185.1